A KEGG organism pathway
Organism: Arcobacter suis (Prokaryotes > Bacteria > Campylobacterota > Arcobacter)
Genes are placed on KEGG's reference pathway by orthology. The organism may not use every step.

[Reactions]
* Propenoyl-CoA <=> 3-Hydroxypropionyl-CoA. 3-Hydroxypropionyl-CoA <=> Propenoyl-CoA + H2O (R03045, EC 4.2.1.17). Catalysed by 3-hydroxyacyl-CoA dehydrogenase / enoyl-CoA hydratase / 3-hydroxybutyryl-CoA epimerase: fadJ (ASUIS_1053).
* beta-Alanine => Pantothenate. ATP + (R)-Pantoate + beta-Alanine <=> AMP + Diphosphate + Pantothenate (R02473, EC 6.3.2.1). Catalysed by pantoate--beta-alanine ligase: panC (ASUIS_0291).
* L-Aspartate => beta-Alanine. L-Aspartate <=> beta-Alanine + CO2 (R00489, EC 4.1.1.11). Catalysed by aspartate 1-decarboxylase: panD (ASUIS_0548).

The pathway described above: beta-Alanine metabolism - Arcobacter suis
KEGG pathway asui00410
Class: Metabolism > Metabolism of other amino acids
